# Vitamin B6 metabolism - Haloplanus ruber MBLA0145
KEGG pathway hrl00750
Organism: Haloplanus ruber MBLA0145
The steps and any description are KEGG's general ones. This genome's genes are matched to them by orthology.
Only part of this genome's gene assignments is listed here.
Class: Metabolism > Metabolism of cofactors and vitamins

## Reactions
* D-Ribose 5-phosphate + D-Glyceraldehyde 3-phosphate + L-Glutamine => Pyridoxal phosphate. D-Ribose 5-phosphate + D-Glyceraldehyde 3-phosphate + L-Glutamine <=> Pyridoxal phosphate + L-Glutamate + 3 H2O + Orthophosphate (R10089, EC 4.3.3.6). Catalysed by pyridoxal 5'-phosphate synthase pdxS subunit: pdxS (ACOZ4L_11425).
